Organism: Siccibacter turicensis. Proteins placed by automatic annotation (unreviewed entries).

Sub-pathway: phenylpyruvate from prephenate
Step 1 of 1: prephenate dehydratase (EC 4.2.1.51); chorismate mutase (EC 5.4.99.5). Genes: pheA (C7G83_19225, A0A2P8VEM1)
  prephenate + H(+) = 3-phenylpyruvate + CO2 + H2O [RHEA:21648]
  chorismate = prephenate [RHEA:13897]

Pathway: L-phenylalanine biosynthesis (amino-acid biosynthesis) in Siccibacter turicensis.
